Organism: Setaria viridis
Source: PlantRegMap
Method: promoter scan with the factor's binding motif, no further support

Genes with the motif in their promoter (792):
Sevir.1G038300, Sevir.2G361800, Sevir.6G187400, Sevir.9G155900, Sevir.6G247600, Sevir.2G202700, Sevir.8G122900, Sevir.7G009300, Sevir.5G172600, Sevir.1G317100, Sevir.2G345000, Sevir.2G382500, Sevir.7G329200, Sevir.6G219800, Sevir.1G020600, Sevir.5G464900, Sevir.2G000400, Sevir.9G388400, Sevir.1G306100, Sevir.8G125400, Sevir.6G080600, Sevir.5G046600, Sevir.1G102000, Sevir.7G095200, Sevir.4G041900,
Sevir.9G435500, Sevir.7G252200, Sevir.4G205500, Sevir.3G253200, Sevir.4G232800, Sevir.7G258800, Sevir.4G300700, Sevir.9G459700, Sevir.3G296000, Sevir.8G032600, Sevir.5G440600, Sevir.5G424600, Sevir.9G182900, Sevir.4G242200, Sevir.9G309800, Sevir.6G103100, Sevir.6G060000, Sevir.7G290100, Sevir.7G337600, Sevir.5G213500, Sevir.1G105300, Sevir.9G072500, Sevir.1G196300, Sevir.5G277000, Sevir.3G352900,
Sevir.3G245300, Sevir.2G187200, Sevir.9G386200, Sevir.2G033000, Sevir.5G019500, Sevir.5G343100, Sevir.1G129700, Sevir.3G095900, Sevir.6G004100, Sevir.8G156100, Sevir.9G380100, Sevir.6G236500, Sevir.7G287000, Sevir.4G100900, Sevir.2G278700, Sevir.4G099000, Sevir.3G239000, Sevir.1G194500, Sevir.3G124600, Sevir.1G007300, Sevir.2G140700, Sevir.7G135900, Sevir.3G307100, Sevir.3G391000, Sevir.2G186700,
Sevir.7G047700, Sevir.2G220700, Sevir.4G112800, Sevir.3G418800, Sevir.6G001000, Sevir.5G334500, Sevir.5G407100, Sevir.5G441000, Sevir.9G244100, Sevir.1G151800, Sevir.4G109700, Sevir.1G123400, Sevir.9G012500, Sevir.9G454900, Sevir.9G346000, Sevir.3G073600, Sevir.2G035000, Sevir.8G201700, Sevir.4G080000, Sevir.4G053600, Sevir.7G318900, Sevir.1G112200, Sevir.3G103700, Sevir.4G211400, Sevir.6G247700,
Sevir.2G090600, Sevir.8G019400, Sevir.5G369300, Sevir.6G185400, Sevir.2G197400, Sevir.3G104100, Sevir.1G121300, Sevir.8G069900, Sevir.3G351900, Sevir.5G235000, Sevir.3G282300, Sevir.1G259600, Sevir.9G235200, Sevir.4G123400, Sevir.9G306100, Sevir.9G295000, Sevir.6G074200, Sevir.2G013700, Sevir.9G099000, Sevir.5G020000, Sevir.2G401400, Sevir.8G159100, Sevir.9G199500, Sevir.6G120600, Sevir.2G108500,
Sevir.2G343600, Sevir.9G384400, Sevir.9G345800, Sevir.3G136100, Sevir.2G303800, Sevir.6G100900, Sevir.9G488300, Sevir.5G316100, Sevir.4G133000, Sevir.3G385300, Sevir.3G377700, Sevir.4G027900, Sevir.2G306400, Sevir.6G023500, Sevir.2G134300, Sevir.3G172900, Sevir.J000800, Sevir.7G159000, Sevir.7G096700, Sevir.7G076100, Sevir.4G258200, Sevir.3G008600, Sevir.3G378100, Sevir.4G111300, Sevir.1G342300,
Sevir.2G287800, Sevir.4G157300, Sevir.9G137700, Sevir.9G468000, Sevir.2G159300, Sevir.4G109300, Sevir.9G411400, Sevir.5G157500, Sevir.3G174100, Sevir.2G383900, Sevir.4G211500, Sevir.8G250800, Sevir.2G421100, Sevir.5G236100, Sevir.5G230800, Sevir.7G235900, Sevir.1G159400, Sevir.1G171500, Sevir.3G294100, Sevir.2G270600, Sevir.4G249900, Sevir.3G362100, Sevir.9G355400, Sevir.2G170700, Sevir.7G029800,
Sevir.4G022000, Sevir.7G193200, Sevir.8G063200, Sevir.1G211600, Sevir.9G110600, Sevir.9G243900, Sevir.8G138000, Sevir.9G076600, Sevir.3G402100, Sevir.6G067200, Sevir.5G085000, Sevir.6G203500, Sevir.4G118900, Sevir.4G097300, Sevir.4G247100, Sevir.9G131900, Sevir.6G176900, Sevir.9G246800, Sevir.2G448000, Sevir.7G123400, Sevir.1G185000, Sevir.2G210800, Sevir.9G504800, Sevir.4G073100, Sevir.9G386600,
Sevir.6G230700, Sevir.1G144600, Sevir.2G405700, Sevir.8G117900, Sevir.6G212800, Sevir.5G161100, Sevir.5G218900, Sevir.6G209200, Sevir.7G101800, Sevir.2G164100, Sevir.5G293200, Sevir.9G073500, Sevir.6G245600, Sevir.9G323900, Sevir.3G084200, Sevir.1G132900, Sevir.5G431700, Sevir.6G211200, Sevir.2G106400, Sevir.1G029900, Sevir.8G261800, Sevir.8G091500, Sevir.6G061300, Sevir.9G282600, Sevir.5G410600,
Sevir.2G381700, Sevir.5G050500, Sevir.7G064600, Sevir.1G118300, Sevir.4G262000, Sevir.9G495900, Sevir.9G238600, Sevir.9G574800, Sevir.6G111200, Sevir.7G316700, Sevir.3G003300, Sevir.2G177900, Sevir.7G128200, Sevir.2G418300, Sevir.5G424700, Sevir.7G310300, Sevir.7G108000, Sevir.5G192100, Sevir.1G034400, Sevir.4G067200, Sevir.7G068200, Sevir.4G293200, Sevir.9G315500, Sevir.3G390400, Sevir.7G016900,
Sevir.9G312400, Sevir.5G405200, Sevir.2G254300, Sevir.8G251000, Sevir.9G422400, Sevir.4G136900, Sevir.5G385000, Sevir.4G228200, Sevir.9G119300, Sevir.1G370300, Sevir.5G247200, Sevir.9G550900, Sevir.1G089000, Sevir.3G273800, Sevir.4G157000, Sevir.4G273400, Sevir.2G289100, Sevir.4G053900, Sevir.5G459300, Sevir.5G416700, Sevir.9G468300, Sevir.3G167800, Sevir.3G398400, Sevir.8G260200, Sevir.5G159600,
Sevir.3G232200, Sevir.3G108800, Sevir.5G096600, Sevir.2G214900, Sevir.3G174500, Sevir.2G320300, Sevir.9G144600, Sevir.1G363100, Sevir.1G268900, Sevir.3G334300, Sevir.9G125800, Sevir.5G212500, Sevir.1G376300, Sevir.2G347700, Sevir.4G207200, Sevir.2G233900, Sevir.9G072300, Sevir.9G557700, Sevir.2G182100, Sevir.2G450600, Sevir.7G227300, Sevir.5G379500, Sevir.5G312800, Sevir.2G405200, Sevir.7G016200,
Sevir.4G172000, Sevir.2G158200, Sevir.4G143000, Sevir.1G013400, Sevir.4G190700, Sevir.5G208000, Sevir.6G196900, Sevir.4G244000, Sevir.9G427000, Sevir.6G080300, Sevir.3G248400, Sevir.8G012400, Sevir.9G176200, Sevir.7G041100, Sevir.9G391500, Sevir.3G225100, Sevir.9G418100, Sevir.1G111500, Sevir.2G144900, Sevir.7G250000, Sevir.9G460100, Sevir.9G407100, Sevir.5G336800, Sevir.8G204100, Sevir.1G122700,
Sevir.2G031300, Sevir.5G448100, Sevir.9G525000, Sevir.2G000600, Sevir.7G126900, Sevir.4G122900, Sevir.8G165300, Sevir.8G106200, Sevir.5G055500, Sevir.1G182500, Sevir.9G040500, Sevir.1G365700, Sevir.1G238300, Sevir.5G295800, Sevir.2G452200, Sevir.7G253100, Sevir.7G253500, Sevir.2G362000, Sevir.8G262500, Sevir.2G205500, Sevir.3G156600, Sevir.3G139500, Sevir.3G354100, Sevir.8G026200, Sevir.3G362900,
Sevir.5G437500, Sevir.2G370700, Sevir.7G171900, Sevir.4G012600, Sevir.9G118500, Sevir.5G290800, Sevir.2G420400, Sevir.4G216400, Sevir.3G312200, Sevir.1G352700, Sevir.2G119400, Sevir.1G125600, Sevir.1G128800, Sevir.7G031900, Sevir.7G247600, Sevir.2G013200, Sevir.5G279400, Sevir.6G143700, Sevir.7G224200, Sevir.3G037800, Sevir.8G122400, Sevir.5G242700, Sevir.8G240500, Sevir.7G092400, Sevir.4G120500,
Sevir.3G252500, Sevir.8G249800, Sevir.6G020500, Sevir.9G102800, Sevir.6G150500, Sevir.6G026700, Sevir.2G351400, Sevir.9G492000, Sevir.7G298700, Sevir.2G050300, Sevir.2G349500, Sevir.9G439600, Sevir.5G394400, Sevir.7G148300, Sevir.7G290900, Sevir.2G108600, Sevir.6G030700, Sevir.3G118500, Sevir.8G012700, Sevir.7G294000, Sevir.9G071000, Sevir.9G423300, Sevir.5G270500, Sevir.9G261200, Sevir.3G169400,
Sevir.9G143300, Sevir.6G088300, Sevir.4G264200, Sevir.9G574500, Sevir.2G000700, Sevir.5G476600, Sevir.2G093300, Sevir.3G372200, Sevir.5G279200, Sevir.5G082400, Sevir.3G301900, Sevir.4G289900, Sevir.9G094700, Sevir.2G433500, Sevir.5G062700, Sevir.1G146600, Sevir.3G137100, Sevir.8G220800, Sevir.1G324700, Sevir.2G140800, Sevir.2G319700, Sevir.2G023900, Sevir.2G151100, Sevir.8G100000, Sevir.2G398500,
Sevir.8G254300, Sevir.4G006200, Sevir.2G049600, Sevir.4G176400, Sevir.5G019800, Sevir.6G099500, Sevir.9G560100, Sevir.1G240400, Sevir.2G202400, Sevir.6G103600, Sevir.2G343800, Sevir.7G025400, Sevir.4G220800, Sevir.5G010400, Sevir.1G131900, Sevir.8G187000, Sevir.6G054100, Sevir.4G039000, Sevir.9G268000, Sevir.9G178900, Sevir.3G175500, Sevir.9G089000, Sevir.6G084900, Sevir.3G149000, Sevir.6G007200,
Sevir.6G003800, Sevir.2G456700, Sevir.8G094200, Sevir.2G156500, Sevir.9G134000, Sevir.4G155300, Sevir.6G103000, Sevir.3G398600, Sevir.6G233800, Sevir.1G310400, Sevir.8G084200, Sevir.3G239300, Sevir.3G003900, Sevir.9G552200, Sevir.3G134600, Sevir.1G009300, Sevir.2G133500, Sevir.2G169400, Sevir.3G141900, Sevir.4G165400, Sevir.5G083100, Sevir.2G243900, Sevir.4G238700, Sevir.6G158900, Sevir.3G159900,
Sevir.5G192000, Sevir.9G231700, Sevir.1G251500, Sevir.1G264800, Sevir.7G225400, Sevir.7G103100, Sevir.7G235400, Sevir.9G508300, Sevir.2G068300, Sevir.3G405400, Sevir.2G383400, Sevir.3G018300, Sevir.5G069200, Sevir.2G444100, Sevir.7G138200, Sevir.3G239700, Sevir.6G138500, Sevir.8G162400, Sevir.5G248200, Sevir.6G221200, Sevir.3G021800, Sevir.3G178300, Sevir.4G284300, Sevir.2G110400, Sevir.7G066800,
Sevir.4G034300, Sevir.3G186600, Sevir.2G007600, Sevir.1G339600, Sevir.5G153300, Sevir.1G151500, Sevir.3G017300, Sevir.9G466300, Sevir.4G082900, Sevir.2G157100, Sevir.9G504600, Sevir.5G132300, Sevir.2G398600, Sevir.1G087900, Sevir.5G394900, Sevir.3G215200, Sevir.1G246500, Sevir.9G498000, Sevir.6G006000, Sevir.9G350600, Sevir.9G262600, Sevir.1G286000, Sevir.9G463200, Sevir.5G249700, Sevir.3G338300,
Sevir.4G085200, Sevir.5G250200, Sevir.5G437700, Sevir.5G163100, Sevir.1G326600, Sevir.1G293400, Sevir.3G038200, Sevir.2G242200, Sevir.5G212200, Sevir.7G218500, Sevir.9G021700, Sevir.4G144000, Sevir.8G127700, Sevir.5G428700, Sevir.5G073600, Sevir.9G402300, Sevir.1G195600, Sevir.7G041000, Sevir.6G231800, Sevir.9G214600, Sevir.5G071000, Sevir.5G027300, Sevir.3G003400, Sevir.8G140800, Sevir.8G029800,
Sevir.1G121800, Sevir.7G158200, Sevir.1G091900, Sevir.4G145000, Sevir.2G309100, Sevir.1G026400, Sevir.1G295900, Sevir.9G186700, Sevir.4G013600, Sevir.6G038600, Sevir.6G065000, Sevir.4G282700, Sevir.5G175200, Sevir.1G117400, Sevir.8G105800, Sevir.7G022000, Sevir.7G034800, Sevir.9G045600, Sevir.9G244600, Sevir.3G250600, Sevir.7G280600, Sevir.4G100000, Sevir.2G349600, Sevir.4G233900, Sevir.3G336800,
Sevir.1G001600, Sevir.2G109900, Sevir.6G012200, Sevir.8G059300, Sevir.7G236100, Sevir.2G041800, Sevir.5G197700, Sevir.3G176300, Sevir.8G131500, Sevir.6G006300, Sevir.7G143900, Sevir.1G143700, Sevir.5G459600, Sevir.3G301800, Sevir.5G356400, Sevir.3G107000, Sevir.9G557600, Sevir.2G170900, Sevir.7G142100, Sevir.1G370500, Sevir.2G110100, Sevir.2G440700, Sevir.5G056600, Sevir.3G236200, Sevir.7G273400,
Sevir.8G017600, Sevir.5G094100, Sevir.9G520200, Sevir.9G044600, Sevir.4G092800, Sevir.6G147200, Sevir.2G281800, Sevir.7G336000, Sevir.2G421800, Sevir.5G405300, Sevir.2G154800, Sevir.5G159200, Sevir.5G209800, Sevir.5G416400, Sevir.3G349200, Sevir.2G049400, Sevir.5G149400, Sevir.4G300000, Sevir.2G140600, Sevir.4G174100, Sevir.1G099300, Sevir.2G212100, Sevir.7G225800, Sevir.2G268800, Sevir.9G416500,
Sevir.2G259800, Sevir.4G227100, Sevir.5G099000, Sevir.1G045300, Sevir.5G207600, Sevir.9G169000, Sevir.3G092800, Sevir.7G207700, Sevir.1G238600, Sevir.3G240600, Sevir.8G242300, Sevir.7G032300, Sevir.3G168400, Sevir.8G204400, Sevir.1G187700, Sevir.5G403500, Sevir.9G121800, Sevir.9G258800, Sevir.1G374300, Sevir.4G171100, Sevir.5G418300, Sevir.8G169000, Sevir.9G233100, Sevir.4G007400, Sevir.2G060300,
Sevir.4G127100, Sevir.7G165000, Sevir.7G231600, Sevir.5G169000, Sevir.3G048100, Sevir.6G216400, Sevir.3G383000, Sevir.5G428800, Sevir.5G274100, Sevir.1G148800, Sevir.6G011700, Sevir.3G129400, Sevir.4G268500, Sevir.9G240000, Sevir.6G197600, Sevir.9G310800, Sevir.5G459400, Sevir.3G022700, Sevir.9G001700, Sevir.5G056700, Sevir.9G562700, Sevir.5G447700, Sevir.5G250100, Sevir.8G111600, Sevir.3G189800,
Sevir.1G196500, Sevir.6G048600, Sevir.3G176400, Sevir.6G083700, Sevir.4G258100, Sevir.2G430300, Sevir.8G090800, Sevir.2G033200, Sevir.4G273800, Sevir.9G180600, Sevir.5G164900, Sevir.9G128100, Sevir.4G302300, Sevir.2G448800, Sevir.3G346200, Sevir.9G446100, Sevir.6G070600, Sevir.8G207900, Sevir.2G088200, Sevir.6G086500, Sevir.4G106200, Sevir.5G244500, Sevir.7G216200, Sevir.2G404800, Sevir.2G315600,
Sevir.9G045100, Sevir.7G311300, Sevir.1G238400, Sevir.7G057100, Sevir.5G329300, Sevir.5G452200, Sevir.9G499000, Sevir.7G031700, Sevir.2G278300, Sevir.6G014500, Sevir.6G216700, Sevir.2G146900, Sevir.7G233700, Sevir.6G190400, Sevir.6G085300, Sevir.4G273600, Sevir.1G281900, Sevir.5G112900, Sevir.4G273500, Sevir.5G101700, Sevir.3G292400, Sevir.3G205200, Sevir.J011400, Sevir.3G057700, Sevir.9G195300,
Sevir.3G176900, Sevir.1G174900, Sevir.7G017700, Sevir.7G097200, Sevir.8G087400, Sevir.2G433000, Sevir.5G119000, Sevir.7G297600, Sevir.5G126400, Sevir.1G112100, Sevir.7G282200, Sevir.9G185100, Sevir.6G037500, Sevir.5G310400, Sevir.4G277500, Sevir.5G053800, Sevir.6G238900, Sevir.5G054100, Sevir.3G181400, Sevir.2G124500, Sevir.2G152400, Sevir.8G080200, Sevir.2G069700, Sevir.9G291300, Sevir.1G290600,
Sevir.5G113900, Sevir.9G218300, Sevir.2G258600, Sevir.2G086300, Sevir.6G097600, Sevir.2G119600, Sevir.7G076200, Sevir.7G339500, Sevir.7G260500, Sevir.8G138200, Sevir.1G228800, Sevir.7G220500, Sevir.8G030700, Sevir.2G159200, Sevir.1G275100, Sevir.6G049200, Sevir.2G443900, Sevir.1G298300, Sevir.5G125400, Sevir.9G541700, Sevir.3G157300, Sevir.1G347600, Sevir.6G259200, Sevir.4G154900, Sevir.9G176400,
Sevir.3G374800, Sevir.1G010900, Sevir.2G261700, Sevir.3G022900, Sevir.2G019800, Sevir.5G015200, Sevir.3G343200, Sevir.4G216100, Sevir.2G334000, Sevir.4G232900, Sevir.1G142000, Sevir.8G227500, Sevir.2G245100, Sevir.6G122500, Sevir.9G001600, Sevir.7G059800, Sevir.7G245200

Regulon: Sevir.9G422900 targets
